AGORA2 Paeniclostridium sordellii W2967: Reactions with no subsystem
Organism: Paeniclostridium sordellii W2967
1 reaction.

1. bio1
   0.0030965 10-Formyltetrahydrofolate + 0.0030965 2-Demethylmenaquinone 8 + 0.0030965 5-Methyltetrahydrofolate + 0.0030965 acyl carrier protein + 0.025011 Peptidoglycan polymer (n subunits) + 0.0030965 Adenosylcobalamin + 0.42793 L-alanine + 0.0030965 S-Adenosyl-L-methionine + 0.2467 L-arginine + 0.20083 L-asparagine + 0.20083 L-aspartate + 40.1102 ATP + 0.0030965 calcium(2+) + 0.0030965 Chloride + 0.010648 cardiolipin (tetraoctadecanoyl, n-C18:0) + 0.010648 cardiolipin (14-methyl-hexadecanoyl, anteiso-C17) + 0.010648 cardiolipin (15-methyl-hexadecanoyl, iso-C17) + 0.0030965 CoA + 0.0030965 Co2+ + 0.084104 CTP + 0.0030965 Cu2+ + 0.076147 L-cysteine + 0.023269 dATP + 0.0087795 dCTP + 0.0087795 dGTP + DNA replication + 0.023269 dTTP + 0.0030965 FAD + 0.0030965 Fe2+ + 0.0030965 Fe3+ + 0.21909 L-glutamine + 0.21909 L-glutamate + 0.50987 Glycine + 0.001806 glycerol teichoic acid (n=45), linked, unsubstituted + 0.001806 glycerol teichoic acid (n=45), linked, D-ala substituted + 0.001806 glycerol teichoic acid (n=45), linked, glucose substituted + 0.0030965 Reduced glutathione + 0.13541 GTP + 35.5403 H2O + 0.079264 L-histidine + 0.2418 L-isoleucine + 0.0030965 potassium + 0.37539 L-leucine + 0.28544 L-lysine + 0.1278 L-methionine + 0.0030965 magnesium + 0.0030965 Mn2+ + 0.0030965 Menaquinone 8 + 0.0030965 NAD+ + 0.0030965 NADP+ + 0.010648 phosphatidylethanolamine (dioctadecanoyl, n-C18:0) + 0.010648 Phosphatidylethanolamine (14-methyl-hexadecanoyl, anteiso-C17) + 0.010648 Phosphatidylethanolamine (15-methyl-hexadecanoyl, iso-C17) + 0.010648 Phosphatidylglycerol (dioctadecanoyl, n-C18:0) + 0.010648 Phosphatidylglycerol (14-methyl-hexadecanoyl, anteiso-C17) + 0.010648 Phosphatidylglycerol (15-methyl-hexadecanoyl, iso-C17) + 0.15452 L-phenylalanine + 0.0030965 Protoheme + 0.18435 L-proline + Protein biosynthesis + 0.0030965 Putrescine + 0.0030965 Pyridoxal 5-phosphate + 0.0030965 Ubiquinone-8 + 0.0030965 Riboflavin + RNA transcription + 0.17946 L-serine + 0.0030965 Siroheme + 0.0030965 sulfate + 0.0030965 Spermidine + 0.001885 minor teichoic acid (acetylgalactosamine glucose phosphate, n=30) + 0.001806 teichuronic acid (GlcA + GalNac, 45 repeating unit) + 0.0030965 5,6,7,8-Tetrahydrofolate + 0.0030965 Thiamine diphosphate + 0.21107 L-threonine + 0.047202 L-tryptophan + 0.12068 L-tyrosine + 0.025011 Undecaprenyl diphosphate + 0.001806 UDP-D-glucuronate + 0.090832 UTP + 0.35223 L-valine + 0.0030965 Zinc → 0.025011 Peptidoglycan polymer (n-1 subunits) + 40 ADP + 0.0030965 apoprotein + Produced biomass + 0.0030965 Cobinamide + 0.0030965 5,6-Dimethylbenzimidazole + 40 H+ + 39.9969 phosphate + 0.48462 Diphosphate  (cytoplasm)